A KEGG organism pathway
Organism: Thermococcus camini (Prokaryotes > Archaea > Methanobacteriota > Thermococcus)
Derived from the reference map by orthology, which does not show that the pathway is active here.

## Reactions
* L-Tyrosine <=> 3-(4-Hydroxyphenyl)pyruvate. L-Tyrosine + 2-Oxoglutarate <=> 3-(4-Hydroxyphenyl)pyruvate + L-Glutamate (R00734, EC 2.6.1.1, 2.6.1.9). Catalysed by aspartate aminotransferase: aspC (TIRI35C_1690); histidinol-phosphate aminotransferase: TIRI35C_1078.

Name of this pathway: Novobiocin biosynthesis - Thermococcus camini
KEGG pathway tcq00401
Class: Metabolism > Biosynthesis of other secondary metabolites
